maker-scaffold9425-snap-gene-0.12 targets
Eragrostis tef, PlantRegMap

Method: promoter motif matches that lie in conserved elements or pass the FunTFBS conservation filter

Targets with a functional binding site (FunTFBS) (4):
maker-scaffold2676-snap-gene-1.24 maker-scaffold4393-snap-gene-0.25 maker-scaffold941-augustus-gene-0.37 snap_masked-scaffold1490-abinit-gene-2.12

Targets with a motif in a conserved element (37):
maker-scaffold9006-augustus-gene-0.20, maker-scaffold4012-snap-gene-0.55, snap_masked-scaffold3949-abinit-gene-0.7, maker-scaffold9748-snap-gene-0.10, maker-scaffold149-augustus-gene-2.28, maker-scaffold2636-snap-gene-1.34, snap_masked-scaffold8096-abinit-gene-0.35, maker-scaffold714-augustus-gene-1.49, maker-scaffold8095-snap-gene-0.43, maker-scaffold11190-snap-gene-0.42, maker-scaffold4270-augustus-gene-0.24, maker-scaffold3184-augustus-gene-0.11, snap_masked-scaffold599-abinit-gene-0.26, maker-scaffold6095-snap-gene-1.12, maker-scaffold356-augustus-gene-1.34, maker-scaffold15753-snap-gene-0.19, maker-scaffold3096-snap-gene-0.34, snap_masked-scaffold7112-abinit-gene-0.11, snap_masked-scaffold315-abinit-gene-1.14, maker-scaffold2150-augustus-gene-0.32, maker-scaffold9276-augustus-gene-1.37, maker-scaffold3032-augustus-gene-0.13, maker-scaffold4723-augustus-gene-1.42, maker-scaffold6285-snap-gene-0.33, maker-scaffold1931-snap-gene-1.44,
maker-scaffold2528-snap-gene-0.33, augustus_masked-scaffold8336-abinit-gene-0.0, maker-scaffold1281-augustus-gene-3.39, snap_masked-scaffold2714-abinit-gene-1.18, maker-scaffold41-augustus-gene-0.9, snap_masked-scaffold7881-abinit-gene-0.9, maker-scaffold2903-snap-gene-0.33, maker-scaffold4272-augustus-gene-0.27, augustus_masked-scaffold2714-abinit-gene-1.9, maker-scaffold9682-augustus-gene-1.14, maker-scaffold4087-snap-gene-0.33, maker-scaffold12490-augustus-gene-0.31
